Organism: Rhododendron williamsianum. Proteins placed by automatic annotation (unreviewed entries).

Other members. Genes: C3L33_20833 (A0A6A4KG09), C3L33_20553 (A0A6A4KI54), C3L33_21907 (A0A6A4KJG7), C3L33_21901 (A0A6A4KK17), C3L33_19738 (A0A6A4KKH9), C3L33_19615 (A0A6A4KL10), C3L33_20511 (A0A6A4KPT1), C3L33_18446 (A0A6A4KQ57), C3L33_20996 (A0A6A4KSN9), C3L33_17241 (A0A6A4KT35), C3L33_19296 (A0A6A4KTB8), C3L33_19271 (A0A6A4KTD0), C3L33_19553 (A0A6A4KTF4), C3L33_16980 (A0A6A4KTT4), C3L33_19292 (A0A6A4KU60), C3L33_21143 (A0A6A4KUL5), C3L33_16593 (A0A6A4KUX0), C3L33_18308 (A0A6A4KVY1), C3L33_21124 (A0A6A4KW18), C3L33_18605 (A0A6A4KW60), C3L33_16355 (A0A6A4KWB7), C3L33_20832 (A0A6A4KWE3), C3L33_20791 (A0A6A4KWF6), C3L33_18472 (A0A6A4KWJ2), C3L33_20870 (A0A6A4KWT5), C3L33_18335 (A0A6A4KWY3), C3L33_18323 (A0A6A4KWZ3), C3L33_20712 (A0A6A4KWZ8), C3L33_15688 (A0A6A4KX93), C3L33_20581 (A0A6A4KXF2), C3L33_20299 (A0A6A4KXY2), C3L33_20296 (A0A6A4KXZ0), C3L33_18920 (A0A6A4KYR9), C3L33_15024 (A0A6A4KZ08), C3L33_20165 (A0A6A4KZ25), C3L33_20036 (A0A6A4KZG6), C3L33_16780 (A0A6A4KZX0), C3L33_19495 (A0A6A4L0A5), C3L33_17159 (A0A6A4L0B1), C3L33_19297 (A0A6A4L0X0), C3L33_19295 (A0A6A4L0X5), C3L33_19189 (A0A6A4L180), C3L33_19294 (A0A6A4L1Q2), C3L33_16393 (A0A6A4L1U7), C3L33_13962 (A0A6A4L389), C3L33_16063 (A0A6A4L3G7), C3L33_17806 (A0A6A4L3I1), C3L33_13870 (A0A6A4L3I2), C3L33_17559 (A0A6A4L480), C3L33_18318 (A0A6A4L4M7), C3L33_17832 (A0A6A4L4X6), C3L33_18077 (A0A6A4L4Y4), C3L33_16589 (A0A6A4L5I5), C3L33_16781 (A0A6A4L6E4), C3L33_17310 (A0A6A4L763), C3L33_14756 (A0A6A4L773), C3L33_16902 (A0A6A4L8E1), C3L33_14326 (A0A6A4L8F7), C3L33_17221 (A0A6A4L8G4), C3L33_14013 (A0A6A4L8X4), C3L33_16779 (A0A6A4L9Q7), C3L33_16782 (A0A6A4L9S5), C3L33_16420 (A0A6A4L9W1), C3L33_10712 (A0A6A4LA33), C3L33_13442 (A0A6A4LB14), C3L33_15251 (A0A6A4LBZ2), C3L33_11265 (A0A6A4LC16), C3L33_15957 (A0A6A4LC58), C3L33_15802 (A0A6A4LCP6), C3L33_13373 (A0A6A4LDZ2), C3L33_13692 (A0A6A4LEC2), C3L33_08997 (A0A6A4LEN9), C3L33_15104 (A0A6A4LEQ1), C3L33_14750 (A0A6A4LFR2), C3L33_11516 (A0A6A4LG18), C3L33_09298 (A0A6A4LHS8), C3L33_12227 (A0A6A4LI48), C3L33_10327 (A0A6A4LJH4), C3L33_13296 (A0A6A4LK03), C3L33_12405 (A0A6A4LK34), C3L33_13254 (A0A6A4LK45), C3L33_06974 (A0A6A4LK46), C3L33_12229 (A0A6A4LKI7), C3L33_09153 (A0A6A4LKS5), C3L33_06590 (A0A6A4LL40), C3L33_11008 (A0A6A4LL80), C3L33_09547 (A0A6A4LLD7), C3L33_12228 (A0A6A4LMN5), C3L33_10454 (A0A6A4LMZ0), C3L33_09410 (A0A6A4LN17), C3L33_08862 (A0A6A4LN51), C3L33_05797 (A0A6A4LN65), C3L33_08599 (A0A6A4LNQ2), C3L33_11795 (A0A6A4LNX0), C3L33_11011 (A0A6A4LNZ5), C3L33_11994 (A0A6A4LP40), C3L33_06915 (A0A6A4LPG8), C3L33_10794 (A0A6A4LPH9), C3L33_06778 (A0A6A4LPY1), C3L33_05066 (A0A6A4LQ17), C3L33_09258 (A0A6A4LQN1), C3L33_11151 (A0A6A4LQX7), C3L33_04626 (A0A6A4LRB7), C3L33_04567 (A0A6A4LRH7), C3L33_08175 (A0A6A4LRP9), C3L33_04386 (A0A6A4LRY2), C3L33_04323 (A0A6A4LS61), C3L33_04253 (A0A6A4LS77), C3L33_07192 (A0A6A4LSG5), C3L33_07863 (A0A6A4LSH9), C3L33_07266 (A0A6A4LSI5), C3L33_07796 (A0A6A4LSQ6), C3L33_06890 (A0A6A4LT56), C3L33_08377 (A0A6A4LTJ1), C3L33_06523 (A0A6A4LU91), C3L33_03380 (A0A6A4LUM0), C3L33_07961 (A0A6A4LVE2), C3L33_05952 (A0A6A4LVU6), C3L33_02816 (A0A6A4LW52), C3L33_04385 (A0A6A4LWW5), C3L33_08181 (A0A6A4LWX4), C3L33_07116 (A0A6A4LX36), C3L33_07148 (A0A6A4LXZ0), C3L33_01970 (A0A6A4LYI1), C3L33_04882 (A0A6A4LYQ1), C3L33_05788 (A0A6A4LYR2), C3L33_01849 (A0A6A4LYV3), C3L33_08393 (A0A6A4LZ13), C3L33_05555 (A0A6A4LZE4), C3L33_08241 (A0A6A4LZU0), C3L33_01289 (A0A6A4M0J5), C3L33_07960 (A0A6A4M0Q8), C3L33_01167 (A0A6A4M0T6), C3L33_06891 (A0A6A4M0V3), C3L33_06057 (A0A6A4M0V8), C3L33_03001 (A0A6A4M125), C3L33_07246 (A0A6A4M214), C3L33_03453 (A0A6A4M2B2), C3L33_07309 (A0A6A4M2D5), C3L33_06358 (A0A6A4M2F0), C3L33_04434 (A0A6A4M2N2), C3L33_06368 (A0A6A4M4N0), C3L33_04471 (A0A6A4M5X0), C3L33_02119 (A0A6A4M5Z2), C3L33_01304 (A0A6A4M615), C3L33_03059 (A0A6A4M6P5), C3L33_04952 (A0A6A4M6Z0), C3L33_05662 (A0A6A4M7C1), C3L33_01488 (A0A6A4M7Q4), C3L33_01370 (A0A6A4M816), C3L33_01276 (A0A6A4M890), C3L33_02446 (A0A6A4M8H9), C3L33_04977 (A0A6A4M9A7), C3L33_04490 (A0A6A4MA61), C3L33_02913 (A0A6A4MB34), C3L33_01297 (A0A6A4MC85), C3L33_02402 (A0A6A4MDL9), C3L33_00723 (A0A6A4MEC2), C3L33_02112 (A0A6A4MEM8), C3L33_01976 (A0A6A4MF55), C3L33_00465 (A0A6A4MFH9), C3L33_01369 (A0A6A4MG33), C3L33_00081 (A0A6A4MGQ9), C3L33_01174 (A0A6A4MH15), C3L33_01371 (A0A6A4MHD4), C3L33_01374 (A0A6A4MJP2), C3L33_00442 (A0A6A4MK46), C3L33_01899 (A0A6A4MKN7), C3L33_01376 (A0A6A4MLX0), C3L33_01375 (A0A6A4MMU3), C3L33_01275 (A0A6A4MN81), C3L33_00306 (A0A6A4MRJ6)

Pathway: protein ubiquitination (protein modification) in Rhododendron williamsianum.
